L-valine biosynthesis in Pseudoduganella lutea

Class: Amino-acid biosynthesis. Proteins placed by automatic annotation (unreviewed entries).

Sub-pathway: L-valine from pyruvate
Step 1 of 4: acetolactate synthase (EC 2.2.1.6). Genes: EWM63_21040 (A0A4P6L101), ilvN (EWM63_21045, A0A4P6L1G2)
  2 pyruvate + H(+) = (2S)-2-acetolactate + CO2 [RHEA:25249]
Step 2 of 4: ketol-acid reductoisomerase (NADP(+)) (EC 1.1.1.86); ketol-acid reductoisomerase [NAD(P)(+)] (EC 1.1.1.383). Genes: ilvC (EWM63_21050, A0A4P6L2U0)
  (2R)-2,3-dihydroxy-3-methylbutanoate + NADP(+) = (2S)-2-acetolactate + NADPH + H(+) [RHEA:22068]
  (2R,3R)-2,3-dihydroxy-3-methylpentanoate + NADP(+) = (S)-2-ethyl-2-hydroxy-3-oxobutanoate + NADPH + H(+) [RHEA:13493]
Step 3 of 4: dihydroxy-acid dehydratase (EC 4.2.1.9). Genes: ilvD (EWM63_18370, A0A4P6L1T3)
  (2R)-2,3-dihydroxy-3-methylbutanoate = 3-methyl-2-oxobutanoate + H2O [RHEA:24809]
  (2R,3R)-2,3-dihydroxy-3-methylpentanoate = (S)-3-methyl-2-oxopentanoate + H2O [RHEA:27694]
Step 4 of 4: branched-chain-amino-acid transaminase (EC 2.6.1.42). Genes: EWM63_22975 (A0A4P6L1Y3)
  L-leucine + 2-oxoglutarate = 4-methyl-2-oxopentanoate + L-glutamate [RHEA:18321]
  L-valine + 2-oxoglutarate = 3-methyl-2-oxobutanoate + L-glutamate [RHEA:24813]
  L-isoleucine + 2-oxoglutarate = (S)-3-methyl-2-oxopentanoate + L-glutamate [RHEA:24801]
